DTDP-L-rhamnose biosynthesis in Cyclobacterium amurskyense

Class: Carbohydrate biosynthesis. Proteins placed by automatic annotation (unreviewed entries).

Member: dTDP-4-dehydrorhamnose 3,5-epimerase (EC 5.1.3.13). Genes: CA2015_1347 (A0A0H4P9F6)
  dTDP-4-dehydro-6-deoxy-alpha-D-glucose = dTDP-4-dehydro-beta-L-rhamnose [RHEA:16969]
Member: dTDP-4-dehydrorhamnose reductase (EC 1.1.1.133). Genes: CA2015_0686 (A0A0H4P7L5)
  dTDP-beta-L-rhamnose + NADP(+) = dTDP-4-dehydro-beta-L-rhamnose + NADPH + H(+) [RHEA:21796]
